Photosynthesis > photophosphorylation > chlororespiration > NADH dehydrogenase-like (NDH) complex > assembly and maintenance > assembly factor (CRR9)
Digitaria exilis, MapMan bin assignment (PLAZA 5.0)

Identifier: 1.1.8.1.6.10
Parent bin: Photosynthesis > photophosphorylation > chlororespiration > NADH dehydrogenase-like (NDH) complex > assembly and maintenance

Genes assigned to this bin (2):
- Dexi7A01G0020140
- Dexi7B01G0020860
